Gut microbiome atlas model msp_1482: One carbon pool by folate
Organism: unclassified Bacteroides (metagenomic species pangenome msp_1482)
13 reactions.
The model file names no subsystems; reactions are grouped by the subsystem or pathway that their identifiers have in BiGG, VMH, KEGG or MetaCyc, so a group may be only a fragment of its pathway.

1. 5,6,7,8-Tetrahydrofolate:NAD+ oxidoreductase, EC 1.5.1.3
   NADH + H+ + Dihydrofolate => NAD + Tetrahydrofolate  (cytosol)

2. Formate:tetrahydrofolate ligase (ADP-forming), EC 3.5.4.9, 6.3.4.3
   ATP + Formate + Tetrahydrofolate => ADP + Phosphate + 10-Formyltetrahydrofolate  (cytosol)

3. 5,10-Methenyltetrahydrofolate 5-hydrolase(decyclizing), EC 3.5.4.9, 6.3.4.3
   H2O + 5-10-Methenyltetrahydrofolate <=> H+ + 10-Formyltetrahydrofolate  (cytosol)

4. 10-Formyltetrahydrofolate:L-methionyl-tRNA N-formyltransferase, EC 2.1.2.9
   10-Formyltetrahydrofolate + L-Methionyl-tRNA => H+ + Tetrahydrofolate + N-Formylmethionyl-tRNA  (cytosol)

5. dihydrofolate reductase, EC 1.5.1.3
   2 NADP + Tetrahydrofolate => 2 NADPH + 2 H+ + Folate  (cytosol)

6. 5,6,7,8-Tetrahydrofolate:NAD+ oxidoreductase, EC 1.5.1.3
   2 NAD + Tetrahydrofolate <=> 2 NADH + 2 H+ + Folate  (cytosol)

7. 5,6,7,8-Tetrahydrofolate:NADP+ oxidoreductase, EC 1.5.1.3
   NADPH + H+ + Dihydrofolate => NADP + Tetrahydrofolate  (cytosol)

8. 5,10-methylenetetrahydrofolate:NADP+ oxidoreductase, EC 1.5.1.5
   NADP + 5-10-Methylenetetrahydrofolate <=> NADPH + 5-10-Methenyltetrahydrofolate  (cytosol)

9. S-Aminomethyldihydrolipoylprotein:(6S)-tetrahydrofolate, EC 2.1.2.10
   H2O + 5-10-Methenyltetrahydrofolate <=> H+ + 5-Formyltetrahydrofolate  (cytosol)

10. rxn03005, EC 2.1.2.2
   H2O + 5-10-Methenyltetrahydrofolate + GAR => 2 H+ + Tetrahydrofolate + N-Formyl-GAR  (cytosol)

11. Dihydrofolate:NAD+ oxidoreductase, EC 1.5.1.3
   NAD + Dihydrofolate => NADH + H+ + Folate  (cytosol)

12. Dihydrofolate:NADP+ oxidoreductase, EC 1.5.1.3
   NADP + Dihydrofolate => NADPH + H+ + Folate  (cytosol)

13. 5-methyltetrahydrofolate:NAD+ oxidoreductase, EC 1.5.1.20
   NADH + H+ + 5-10-Methylenetetrahydrofolate => NAD + 5-Methyltetrahydrofolate  (cytosol)